D-alanine biosynthesis in Dyella telluris

Class: Amino-acid biosynthesis. Proteins placed by automatic annotation (unreviewed entries).

Sub-pathway: D-alanine from L-alanine
Step 1 of 1: alanine racemase (EC 5.1.1.1). Genes: alr (H8F01_15870, A0A7G8Q1A3)
  L-alanine = D-alanine [RHEA:20249]
